EMBL GEMs Pontibacter chinhatensis LP51: Transport, Inner Membrane
Organism: Pontibacter chinhatensis LP51
89 reactions and 27 genes.
The model file names no subsystems; reactions are grouped by the subsystem or pathway that their identifiers have in BiGG, VMH, KEGG or MetaCyc, so a group may be only a fragment of its pathway.

reaction | equation | compartment | EC | gene rule | PMID
3MBt2pp: H+/Isovalerate symport (periplasm) | H+ [periplasm] + 3-Methylbutanoic acid [periplasm] -> H+ [cytosol] + 3-Methylbutanoic acid [cytosol] | several | - | WP_092101561.1 | -
3MBt4pp: Na+/Isovalerate symport (periplasm) | Sodium [periplasm] + 3-Methylbutanoic acid [periplasm] -> Sodium [cytosol] + 3-Methylbutanoic acid [cytosol] | several | - | WP_092101561.1 | -
4HOXPACt2pp: 4 hydroxyphenylacetate transport in via proton symport periplasm | H+ [periplasm] + 4-Hydroxyphenylacetate [periplasm] -> H+ [cytosol] + 4-Hydroxyphenylacetate [cytosol] | several | - | - | -
5DGLCNt2rpp: 5-Dehydro-D-gluconate transport via proton symport, reversible (periplasm) | 5-Dehydro-D-gluconate [periplasm] + H+ [periplasm] <-> 5-Dehydro-D-gluconate [cytosol] + H+ [cytosol] | several | - | WP_092103263.1 | -
ACt2rpp: Acetate reversible transport via proton symport (periplasm) | Acetate [periplasm] + H+ [periplasm] <-> Acetate [cytosol] + H+ [cytosol] | several | - | WP_092101561.1 or WP_092104255.1 | -
ACt4pp: Na+/Acetate symport (periplasm) | Acetate [periplasm] + Sodium [periplasm] <-> Acetate [cytosol] + Sodium [cytosol] | several | - | WP_092101561.1 or WP_092103287.1 | -
ADEt2rpp: Adenine transport via proton symport (reversible) (periplasm) | Adenine [periplasm] + H+ [periplasm] <-> Adenine [cytosol] + H+ [cytosol] | several | - | WP_092099030.1 | -
ALAALAabcpp: D-alanyl-D-alanine (DalaDala) transport via ABC system (periplasm) | ATP [cytosol] + H2O [cytosol] + D-Alanyl-D-alanine [periplasm] -> ADP [cytosol] + D-Alanyl-D-alanine [cytosol] + H+ [cytosol] + Phosphate [cytosol] | several | - | - | -
ASO3t4pp: Arsenite transporter via sodium antiport (periplasm) | Arsenite [cytosol] + Sodium [periplasm] -> Sodium [cytosol] + Arsenite [periplasm] | several | - | WP_092098401.1 | -
ASPt2_2pp: Aspartate transport via proton symport (2 H) (periplasm) | L-Aspartate [periplasm] + 2 H+ [periplasm] -> L-Aspartate [cytosol] + 2 H+ [cytosol] | several | - | WP_092104255.1 | -
ASPt2pp: L-aspartate transport in via proton symport (periplasm) | L-Aspartate [periplasm] + H+ [periplasm] -> L-Aspartate [cytosol] + H+ [cytosol] | several | - | WP_092104255.1 | -
BUTt2rpp: Butyrate transport via proton symport, reversible (periplasm) | Butyrate (n-C4:0) [periplasm] + H+ [periplasm] <-> Butyrate (n-C4:0) [cytosol] + H+ [cytosol] | several | - | WP_092101561.1 | -
BUTt4pp: Butyrate transport via sodium symport (periplasm) | Butyrate (n-C4:0) [periplasm] + Sodium [periplasm] -> Butyrate (n-C4:0) [cytosol] + Sodium [cytosol] | several | - | WP_092101561.1 | -
BZt1pp: Benzoate transport in via proton symport (periplasm) | H+ [periplasm] + Benzoate [periplasm] -> H+ [cytosol] + Benzoate [cytosol] | several | - | WP_092104255.1 | -
CA2abcpp: Calcium transport via ABC system (periplasm) | ATP [cytosol] + H2O [cytosol] + Calcium [periplasm] -> ADP [cytosol] + Calcium [cytosol] + H+ [cytosol] + Phosphate [cytosol] | several | 3.6.3.8 | WP_092103653.1 | -
CATECHOLtpp: Catechol transport via diffusion   periplasm | Catechol [periplasm] <-> Catechol [cytosol] | several | - | - | -
CD2t4pp: Cadmium (Cd+2) transport out via proton antiport (periplasm) | Cadmium [cytosol] + H+ [periplasm] + Potassium [periplasm] -> H+ [cytosol] + Potassium [cytosol] + Cadmium [periplasm] | several | - | WP_092099423.1 and WP_092103468.1 and WP_092103470.1 and WP_092103473.1 | -
CHLt2pp: Choline transport via proton symport (periplasm) | Choline [periplasm] + H+ [periplasm] -> Choline [cytosol] + H+ [cytosol] | several | - | WP_092104505.1 | -
CO2tpp: CO2 transporter via diffusion (periplasm) | CO2 [periplasm] <-> CO2 [cytosol] | several | - | none (spontaneous) | -
COBALTt4pp: Cobalt transport out via proton antiporter (periplasm) | Co2+ [cytosol] + H+ [periplasm] + Potassium [periplasm] -> H+ [cytosol] + Potassium [cytosol] + Co2+ [periplasm] | several | - | WP_092099423.1 and WP_092103468.1 and WP_092103470.1 and WP_092103473.1 | -
CYStpp: L-cysteine export via facilitated transport | L-Cysteine [cytosol] -> L-Cysteine [periplasm] | several | - | WP_092100643.1 | -
DALAt2pp: D-alanine transport in via proton symport (periplasm) | D-Alanine [periplasm] + H+ [periplasm] -> D-Alanine [cytosol] + H+ [cytosol] | several | - | - | -
DARBt3ipp: D-arabinose transport via proton antiport (periplasm) | H+ [periplasm] + D Arabinose [cytosol] -> H+ [cytosol] + D Arabinose [periplasm] | several | - | WP_092099804.1 | -
ETOHtrpp: Ethanol reversible transport via diffusion (periplasm) | Ethanol [periplasm] <-> Ethanol [cytosol] | several | - | none (spontaneous) | -
FACOAL40It2pp: Fatty-acid--CoA ligase (isobutanoate transport via vectoral Co-A coupling) | ATP [cytosol] + Coenzyme A [cytosol] + H+ [periplasm] + Isobutyrate [periplasm] -> AMP [cytosol] + H+ [cytosol] + Diphosphate [cytosol] + Isobutyryl-CoA [cytosol] | several | - | - | -
FE3Gabcpp: Iron (III) transport via ABC system (GTP) (periplasm) | GTP [cytosol] + H2O [cytosol] + Fe3+ [periplasm] -> Fe3+ [cytosol] + GDP [cytosol] + H+ [cytosol] + Phosphate [cytosol] | several | - | WP_092104985.1 | -
FEENTER2tpp: Enterochelin transport2 via ABC system periplasm | ATP [cytosol] + Enterochelin [cytosol] + H2O [cytosol] -> ADP [cytosol] + H+ [cytosol] + Phosphate [cytosol] + Enterochelin [periplasm] | several | - | - | -
FUCtpp: L-fucose transport via proton symport (periplasm) | L-Fucose [periplasm] + H+ [periplasm] <-> L-Fucose [cytosol] + H+ [cytosol] | several | - | WP_092099816.1 | -
FUMt2_2pp: Fumarate transport via proton symport (2 H) (periplasm) | Fumarate [periplasm] + 2 H+ [periplasm] -> Fumarate [cytosol] + 2 H+ [cytosol] | several | - | WP_092104255.1 | -
G3PEabcpp: Sn-glycerol-3-phosphoethanolamine transport via ABC system (periplasm) | ATP [cytosol] + H2O [cytosol] + Sn-Glycero-3-phosphoethanolamine [periplasm] -> ADP [cytosol] + Sn-Glycero-3-phosphoethanolamine [cytosol] + H+ [cytosol] + Phosphate [cytosol] | several | - | - | -
G3PGabcpp: Sn-glycerol-3-phosphoglycerol transport via ABC system (periplasm) | ATP [cytosol] + H2O [cytosol] + Glycerophosphoglycerol [periplasm] -> ADP [cytosol] + Glycerophosphoglycerol [cytosol] + H+ [cytosol] + Phosphate [cytosol] | several | - | - | -
GALURt2rpp: D-galacturonate transport via proton symport, reversible (periplasm) | D-Galacturonate [periplasm] + H+ [periplasm] <-> D-Galacturonate [cytosol] + H+ [cytosol] | several | - | - | -
GLCNt2rpp: D-gluconate transport via proton symport, reversible (periplasm) | D-Gluconate [periplasm] + H+ [periplasm] <-> D-Gluconate [cytosol] + H+ [cytosol] | several | - | WP_092103263.1 | -
GLCURt2rpp: D-glucuronate transport via proton symport, reversible (periplasm) | D-Glucuronate [periplasm] + H+ [periplasm] <-> D-Glucuronate [cytosol] + H+ [cytosol] | several | - | - | -
GLUt2rpp: L-glutamate transport via proton symport, reversible (periplasm) | L-Glutamate [periplasm] + H+ [periplasm] <-> L-Glutamate [cytosol] + H+ [cytosol] | several | - | WP_092104255.1 | -
GLYC3Pt6pp: Glycerol-3-phosphate : phosphate antiporter (periplasm) | Phosphate [cytosol] + Glycerol 3-phosphate [periplasm] -> Glycerol 3-phosphate [cytosol] + Phosphate [periplasm] | several | - | WP_092105190.1 | -
GLYCLTt2rpp: Glycolate transport via proton symport, reversible (periplasm) | Glycolate [periplasm] + H+ [periplasm] <-> Glycolate [cytosol] + H+ [cytosol] | several | - | - | -
GLYCLTt4pp: Glycolate transport via sodium symport (periplasm) | Glycolate [periplasm] + Sodium [periplasm] -> Glycolate [cytosol] + Sodium [cytosol] | several | - | WP_092103287.1 | -
GTHRDabc2pp: Glutathione export via ABC system (cytoplasm to periplasm) | ATP [cytosol] + Reduced glutathione [cytosol] + H2O [cytosol] -> ADP [cytosol] + H+ [cytosol] + Phosphate [cytosol] + Reduced glutathione [periplasm] | several | - | WP_092102583.1 | -
H2Otpp: H2O transport via diffusion (periplasm) | H2O [periplasm] <-> H2O [cytosol] | several | - | none (spontaneous) | -
H2St1pp: H2s transport (periplasm) | Hydrogen sulfide [cytosol] -> Hydrogen sulfide [periplasm] | several | - | none (spontaneous) | -
H2tpp: Hydrogen transport diffusion (periplasm) | H2 [periplasm] <-> H2 [cytosol] | several | - | none (spontaneous) | -
IDONt2rpp: L-idonate transport via proton symport, reversible (periplasm) | H+ [periplasm] + L-Idonate [periplasm] <-> H+ [cytosol] + L-Idonate [cytosol] | several | 3.6.3 | WP_092103263.1 | -
INOSTt4pp: Na+/myo-inositol symporter (periplasm) | Myo-Inositol [periplasm] + Sodium [periplasm] -> Myo-Inositol [cytosol] + Sodium [cytosol] | several | - | WP_092100068.1 | -
K2L4Aabcpp: KDO(2)-lipid IV A transport via ABC system (periplasm) | ATP [cytosol] + H2O [cytosol] + KDO(2)-lipid IV(A) [cytosol] -> ADP [cytosol] + H+ [cytosol] + Phosphate [cytosol] + KDO(2)-lipid IV(A) [periplasm] | several | - | WP_092105319.1 | -
LALADGLUtpp: L-alanyl-D-glutamate transport in via proton symport (periplasm) | L-alanine-D-glutamate [periplasm] + H+ [periplasm] -> L-alanine-D-glutamate [cytosol] + H+ [cytosol] | several | - | WP_092097913.1 | -
LALALGLUtpp: L-alanyl-L-glutamate transport in via proton symport (periplasm) | L-alanine-L-glutamate [periplasm] + H+ [periplasm] -> L-alanine-L-glutamate [cytosol] + H+ [cytosol] | several | - | WP_092097913.1 | -
MALt2_2pp: Malate transport via proton symport (2 H) (periplasm) | 2 H+ [periplasm] + L-Malate [periplasm] -> 2 H+ [cytosol] + L-Malate [cytosol] | several | - | WP_092104255.1 | -
MEOHtrpp: Methanol reversible transport via diffusion (periplasm) | Methanol [periplasm] <-> Methanol [cytosol] | several | - | none (spontaneous) | -
NI2t4pp: Nickel transport out via antiport (periplasm) | Nickel [cytosol] + H+ [periplasm] + Potassium [periplasm] -> H+ [cytosol] + Potassium [cytosol] + Nickel [periplasm] | several | - | WP_092099423.1 and WP_092103468.1 and WP_092103470.1 and WP_092103473.1 | -
OXFOt4pp: Oxalate:Formate antiporter (periplasm) | Formate [cytosol] + Oxalate [periplasm] <-> Oxalate [cytosol] + Formate [periplasm] | several | - | - | -
PA120abcpp: Phosphatidate transport via ABC system (n-C12:0, periplasm) | ATP [cytosol] + H2O [cytosol] + 1,2-didodecanoyl-sn-glycerol 3-phosphate [cytosol] -> ADP [cytosol] + H+ [cytosol] + Phosphate [cytosol] + 1,2-didodecanoyl-sn-glycerol 3-phosphate [periplasm] | several | - | WP_092105319.1 | -
PA140abcpp: Phosphatidate transport via ABC system (n-C14:0, periplasm) | ATP [cytosol] + H2O [cytosol] + 1,2-ditetradecanoyl-sn-glycerol 3-phosphate [cytosol] -> ADP [cytosol] + H+ [cytosol] + Phosphate [cytosol] + 1,2-ditetradecanoyl-sn-glycerol 3-phosphate [periplasm] | several | - | WP_092105319.1 | -
PA141abcpp: Phosphatidate transport via ABC system (n-C14:1, periplasm) | ATP [cytosol] + H2O [cytosol] + 1,2-ditetradec-7-enoyl-sn-glycerol 3-phosphate [cytosol] -> ADP [cytosol] + H+ [cytosol] + Phosphate [cytosol] + 1,2-ditetradec-7-enoyl-sn-glycerol 3-phosphate [periplasm] | several | - | WP_092105319.1 | -
PA160abcpp: Phosphatidate transport via ABC system (n-C16:0, periplasm) | ATP [cytosol] + H2O [cytosol] + 1,2-dihexadecanoyl-sn-glycerol 3-phosphate [cytosol] -> ADP [cytosol] + H+ [cytosol] + Phosphate [cytosol] + 1,2-dihexadecanoyl-sn-glycerol 3-phosphate [periplasm] | several | - | WP_092105319.1 | -
PA161abcpp: Phosphatidate transport via ABC system (n-C16:1, periplasm) | ATP [cytosol] + H2O [cytosol] + 1,2-dihexadec-9-enoyl-sn-glycerol 3-phosphate [cytosol] -> ADP [cytosol] + H+ [cytosol] + Phosphate [cytosol] + 1,2-dihexadec-9-enoyl-sn-glycerol 3-phosphate [periplasm] | several | - | WP_092105319.1 | -
PA180abcpp: Phosphatidate transport via ABC system (n-C18:0, periplasm) | ATP [cytosol] + H2O [cytosol] + 1,2-dioctadecanoyl-sn-glycerol 3-phosphate [cytosol] -> ADP [cytosol] + H+ [cytosol] + Phosphate [cytosol] + 1,2-dioctadecanoyl-sn-glycerol 3-phosphate [periplasm] | several | - | WP_092105319.1 | -
PA181abcpp: Phosphatidate transport via ABC system (n-C18:1, periplasm) | ATP [cytosol] + H2O [cytosol] + 1,2-dioctadec-11-enoyl-sn-glycerol 3-phosphate [cytosol] -> ADP [cytosol] + H+ [cytosol] + Phosphate [cytosol] + 1,2-dioctadec-11-enoyl-sn-glycerol 3-phosphate [periplasm] | several | - | WP_092105319.1 | -
PACt3: Phenylacetic acid transport via sodium symport MSF | Sodium [periplasm] + Phenylacetic acid [periplasm] <-> Sodium [cytosol] + Phenylacetic acid [cytosol] | several | - | - | -
PE120abcpp: Phosphatidylethanolamine transport via ABC system (n-C12:0, periplasm) | ATP [cytosol] + H2O [cytosol] + Phosphatidylethanolamine (didodecanoyl, n-C12:0) [cytosol] -> ADP [cytosol] + H+ [cytosol] + Phosphate [cytosol] + Phosphatidylethanolamine (didodecanoyl, n-C12:0) [periplasm] | several | - | WP_092099725.1 or WP_092105319.1 | -
PE140abcpp: Phosphatidylethanolamine transport via ABC system (n-C14:0, periplasm) | ATP [cytosol] + H2O [cytosol] + Phosphatidylethanolamine (ditetradecanoyl, n-C14:0) [cytosol] -> ADP [cytosol] + H+ [cytosol] + Phosphate [cytosol] + Phosphatidylethanolamine (ditetradecanoyl, n-C14:0) [periplasm] | several | - | WP_092105319.1 | -
PE141abcpp: Phosphatidylethanolamine transport via ABC system (n-C14:1, periplasm) | ATP [cytosol] + H2O [cytosol] + Phosphatidylethanolamine (ditetradec-7-enoyl, n-C14:1) [cytosol] -> ADP [cytosol] + H+ [cytosol] + Phosphate [cytosol] + Phosphatidylethanolamine (ditetradec-7-enoyl, n-C14:1) [periplasm] | several | - | WP_092105319.1 | -
PE160abcpp: Phosphatidylethanolamine transport via ABC system (n-C16:0, periplasm) | ATP [cytosol] + H2O [cytosol] + Phosphatidylethanolamine (dihexadecanoyl, n-C16:0) [cytosol] -> ADP [cytosol] + H+ [cytosol] + Phosphate [cytosol] + Phosphatidylethanolamine (dihexadecanoyl, n-C16:0) [periplasm] | several | - | WP_092099725.1 or WP_092105319.1 | -
PE161abcpp: Phosphatidylethanolamine transport via ABC system (n-C16:1, periplasm) | ATP [cytosol] + H2O [cytosol] + Phosphatidylethanolamine (dihexadec-9enoyl, n-C16:1) [cytosol] -> ADP [cytosol] + H+ [cytosol] + Phosphate [cytosol] + Phosphatidylethanolamine (dihexadec-9enoyl, n-C16:1) [periplasm] | several | - | WP_092099725.1 or WP_092105319.1 | -
PE180abcpp: Phosphatidylethanolamine transport via ABC system (n-C18:0, periplasm) | ATP [cytosol] + H2O [cytosol] + Phosphatidylethanolamine (dioctadecanoyl, n-C18:0) [cytosol] -> ADP [cytosol] + H+ [cytosol] + Phosphate [cytosol] + Phosphatidylethanolamine (dioctadecanoyl, n-C18:0) [periplasm] | several | - | WP_092099725.1 or WP_092105319.1 | -
PE181abcpp: Phosphatidylethanolamine transport via ABC system (n-C18:1, periplasm) | ATP [cytosol] + H2O [cytosol] + Phosphatidylethanolamine (dioctadec-11-enoyl, n-C18:1) [cytosol] -> ADP [cytosol] + H+ [cytosol] + Phosphate [cytosol] + Phosphatidylethanolamine (dioctadec-11-enoyl, n-C18:1) [periplasm] | several | - | WP_092099725.1 or WP_092105319.1 | -
PG120abcpp: Phosphatidylglycerol transport via ABC system (n-C12:0, periplasm) | ATP [cytosol] + H2O [cytosol] + Phosphatidylglycerol (didodecanoyl, n-C12:0) [cytosol] -> ADP [cytosol] + H+ [cytosol] + Phosphate [cytosol] + Phosphatidylglycerol (didodecanoyl, n-C12:0) [periplasm] | several | - | WP_092105319.1 | -
PG140abcpp: Phosphatidylglycerol transport via ABC system (n-C14:0, periplasm) | ATP [cytosol] + H2O [cytosol] + Phosphatidylglycerol (ditetradecanoyl, n-C14:0) [cytosol] -> ADP [cytosol] + H+ [cytosol] + Phosphate [cytosol] + Phosphatidylglycerol (ditetradecanoyl, n-C14:0) [periplasm] | several | - | WP_092105319.1 | -
PG141abcpp: Phosphatidylglycerol transport via ABC system (n-C14:1, periplasm) | ATP [cytosol] + H2O [cytosol] + Phosphatidylglycerol (ditetradec-7-enoyl, n-C14:1) [cytosol] -> ADP [cytosol] + H+ [cytosol] + Phosphate [cytosol] + Phosphatidylglycerol (ditetradec-7-enoyl, n-C14:1) [periplasm] | several | - | WP_092105319.1 | -
PG160abcpp: Phosphatidylglycerol transport via ABC system (n-C16:0, periplasm) | ATP [cytosol] + H2O [cytosol] + Phosphatidylglycerol (dihexadecanoyl, n-C16:0) [cytosol] -> ADP [cytosol] + H+ [cytosol] + Phosphate [cytosol] + Phosphatidylglycerol (dihexadecanoyl, n-C16:0) [periplasm] | several | - | WP_092105319.1 | -
PG161abcpp: Phosphatidylglycerol transport via ABC system (n-C16:1, periplasm) | ATP [cytosol] + H2O [cytosol] + Phosphatidylglycerol (dihexadec-9-enoyl, n-C16:1) [cytosol] -> ADP [cytosol] + H+ [cytosol] + Phosphate [cytosol] + Phosphatidylglycerol (dihexadec-9-enoyl, n-C16:1) [periplasm] | several | - | WP_092105319.1 | -
PG180abcpp: Phosphatidylglycerol transport via ABC system (n-C18:0, periplasm) | ATP [cytosol] + H2O [cytosol] + Phosphatidylglycerol (dioctadecanoyl, n-C18:0) [cytosol] -> ADP [cytosol] + H+ [cytosol] + Phosphate [cytosol] + Phosphatidylglycerol (dioctadecanoyl, n-C18:0) [periplasm] | several | - | WP_092105319.1 | -
PG181abcpp: Phosphatidylglycerol transport via ABC system (n-C18:1, periplasm) | ATP [cytosol] + H2O [cytosol] + Phosphatidylglycerol (dioctadec-11-enoyl, n-C18:1) [cytosol] -> ADP [cytosol] + H+ [cytosol] + Phosphate [cytosol] + Phosphatidylglycerol (dioctadec-11-enoyl, n-C18:1) [periplasm] | several | - | WP_092105319.1 | -
PPA_1pp: Inorganic diphosphatase (one proton translocation) (periplasm) | H2O [cytosol] + Diphosphate [cytosol] -> 2 Phosphate [cytosol] + H+ [periplasm] | several | 3.6.1.1 | WP_092099939.1 | -
PPAt2pp: H+/Propionate symporter (periplasm) | H+ [periplasm] + Propionate (n-C3:0) [periplasm] -> H+ [cytosol] + Propionate (n-C3:0) [cytosol] | several | - | WP_092101561.1 | -
PPAt4pp: Na+/Propionate symporter (periplasm) | Sodium [periplasm] + Propionate (n-C3:0) [periplasm] -> Sodium [cytosol] + Propionate (n-C3:0) [cytosol] | several | - | WP_092101561.1 | -
PROGLYabcpp: L-Prolinylglycine (Pro-Gly) transport via ABC system (periplasm) | ATP [cytosol] + H2O [cytosol] + L-Prolinylglycine [periplasm] -> ADP [cytosol] + H+ [cytosol] + Phosphate [cytosol] + L-Prolinylglycine [cytosol] | several | - | - | -
PYRt2rpp: Pyruvate reversible transport via proton symport (periplasm) | H+ [periplasm] + Pyruvate [periplasm] <-> H+ [cytosol] + Pyruvate [cytosol] | several | - | WP_092101561.1 | -
PYRt4pp: Pyruvate transport via sodium symport | Sodium [periplasm] + Pyruvate [periplasm] -> Sodium [cytosol] + Pyruvate [cytosol] | several | - | WP_092101561.1 | -
SUCCt2_2pp: Succinate transport via proton symport (2 H) (periplasm) | 2 H+ [periplasm] + Succinate [periplasm] -> 2 H+ [cytosol] + Succinate [cytosol] | several | - | WP_092104255.1 | -
TAURabcpp: Taurine transport via ABC system (periplasm) | ATP [cytosol] + H2O [cytosol] + Taurine [periplasm] -> ADP [cytosol] + H+ [cytosol] + Phosphate [cytosol] + Taurine [cytosol] | several | 3.6.3.36 | - | -
UHBZ1t_pp: UHBZ1t LPAREN pp RPAREN | H+ [periplasm] + 4-Hydroxybenzoate [periplasm] <-> 4-Hydroxybenzoate [cytosol] + H+ [cytosol] | several | - | - | -
ZN2t4pp: Zinc transport out via antiport (periplasm) | Zinc [cytosol] + H+ [periplasm] + Potassium [periplasm] -> H+ [cytosol] + Potassium [cytosol] + Zinc [periplasm] | several | - | WP_092099423.1 and WP_092103468.1 and WP_092103470.1 and WP_092103473.1 | -
ASO4rt2rpp: Arsenate reversible transport via symport (periplasm) | H+ [periplasm] + Arsenate [periplasm] <-> Arsenate [cytosol] + H+ [cytosol] | several | - | - | -
ASO4t4pp: Arsenate transporter via sodium antiport (periplasm) | Arsenate [cytosol] + Sodium [periplasm] -> Sodium [cytosol] + Arsenate [periplasm] | several | - | WP_092098401.1 | -
FE2Gabcpp: Iron (II) transport via ABC system (GTP) (periplasm) | GTP [cytosol] + H2O [cytosol] + Fe2+ [periplasm] -> Fe2+ [cytosol] + GDP [cytosol] + H+ [cytosol] + Phosphate [cytosol] | several | - | WP_092104985.1 | -
FE2t4pp: Iron(II) transport out via antiport (periplasm) | Fe2+ [cytosol] + H+ [periplasm] + Potassium [periplasm] -> H+ [cytosol] + Potassium [cytosol] + Fe2+ [periplasm] | several | - | WP_092099423.1 and WP_092103468.1 and WP_092103470.1 and WP_092103473.1 | -
INDOLEt2pp: Indole transport via proton symport, irreversible (periplasm) | H+ [cytosol] + Indole [cytosol] -> H+ [periplasm] + Indole [periplasm] | several | - | WP_092098028.1 or WP_092099206.1 or (WP_092098026.1 and WP_092098028.1) or (WP_092098026.1 and WP_092098028.1 and WP_092103452.1) | -
INDOLEt2rpp: Indole transport via proton symport, reversible (periplasm) | H+ [periplasm] + Indole [periplasm] <-> H+ [cytosol] + Indole [cytosol] | several | - | - | -

Genes: WP_092101561.1, WP_092103263.1, WP_092104255.1, WP_092103287.1, WP_092099030.1, WP_092098401.1, WP_092103653.1, WP_092099423.1, WP_092103468.1, WP_092103470.1, WP_092103473.1, WP_092104505.1, WP_092100643.1, WP_092099804.1, WP_092104985.1, WP_092099816.1, WP_092105190.1, WP_092102583.1, WP_092098028.1, WP_092099206.1, WP_092098026.1, WP_092103452.1, WP_092100068.1, WP_092105319.1, WP_092097913.1, WP_092099725.1, WP_092099939.1